# External stimuli response > pathogen > pattern-triggered immunity (PTI) network > bacterial elicitor response > FLS2-BAK1 flagellin receptor complex > flagellin receptor protein kinase component (FLS2)

Organism: Populus trichocarpa
Source: MapMan bin assignment (PLAZA 5.0)

Genes assigned to this bin (2):
- LOC7470182 (LRR receptor-like serine/threonine-protein kinase FLS2)
- LOC7498127 (probable leucine-rich repeat receptor-like protein kinase At1g35710)

Identifier: 26.9.1.1.1.1
Parent bin: External stimuli response > pathogen > pattern-triggered immunity (PTI) network > bacterial elicitor response > FLS2-BAK1 flagellin receptor complex
